Pyrimidine salvage in Haliscomenobacter hydrossis DSM 1100

Genome GCF_000212735.1 (Bacteroidota); 9 of 11 orthologous groups present.

- Cdd, Cytidine deaminase (COG0295; EC 3.5.4.5): HALHY_RS31690 (WP_013768665.1, 157 aa)
  (1) cytidine + H2O + H(+) = uridine + NH4(+). (2) 2'-deoxycytidine + H2O + H(+) = 2'-deoxyuridine + NH4(+)
- SsnA, Cytosine deaminase (COG0402; EC 3.5.4.1): HALHY_RS12095 (WP_013764830.1, 392 aa)
  cytosine + H2O + H(+) = uracil + NH4(+)
- Upp, Uracil phosphoribosyltransferase (COG0035; EC 2.4.2.9): HALHY_RS21255 (WP_044234024.1, 219 aa)
  UMP + diphosphate = 5-phospho-alpha-D-ribose 1-diphosphate + uracil
- PyrR, Uracil phosphoribosyltransferase (COG2065; EC 2.4.2.9): HALHY_RS05010 (WP_013763453.1, 185 aa), HALHY_RS27170 (WP_013767784.1, 163 aa)
  UMP + diphosphate = 5-phospho-alpha-D-ribose 1-diphosphate + uracil
- Udk, Uridine kinase (COG0572; EC 2.7.1.48): HALHY_RS29755 (WP_013768299.1, 209 aa)
  (1) uridine + ATP = UMP + ADP + H(+). (2) cytidine + ATP = CMP + ADP + H(+)
- NrdA, Ribonucleotide reductase alpha subunit (COG0209; EC 1.17.4.1): HALHY_RS11730 (WP_013764761.1, 865 aa)
  a 2'-deoxyribonucleoside 5'-diphosphate + [thioredoxin]-disulfide + H2O = a ribonucleoside 5'-diphosphate + [thioredoxin]-dithiol
- Tdk, Thymidine kinase (COG1435; EC 2.7.1.21): HALHY_RS20950 (WP_013766563.1, 191 aa)
  thymidine + ATP = dTMP + ADP + H(+)
- Udp, Uridine phosphorylase (COG2820; EC 2.4.2.3): HALHY_RS01470 (WP_013762765.1, 295 aa)
  uridine + phosphate = alpha-D-ribose 1-phosphate + uracil
- URH1, Pyrimidine-specific ribonucleoside hydrolase (COG1957; EC 3.2.2.8): HALHY_RS24745 (WP_013767302.1, 317 aa), HALHY_RS30605 (WP_218921454.1, 339 aa)
  a pyrimidine ribonucleoside + H2O = a pyrimidine nucleobase + D-ribose
Not found in this genome: DeoA (COG0213), NrdB (COG0208)
